Organism: Planktothrix agardhii NIVA-CYA 126/8. Proteins placed by automatic annotation (unreviewed entries).

Sub-pathway: protein N(6)-(lipoyl)lysine from octanoyl-[acyl-carrier-protein]
Step 1 of 2: lipoyl(octanoyl) transferase (EC 2.3.1.181). Genes: lipB (A19Y_3376, A0A073CVY2)
  octanoyl-[ACP] + L-lysyl-[protein] = N(6)-octanoyl-L-lysyl-[protein] + holo-[ACP] + H(+) [RHEA:17665]
Step 2 of 2: lipoyl synthase (EC 2.8.1.8). Genes: lipA (A19Y_1312, A0A073CFE6), lipA (A19Y_2304, A0A073CT86)
  [[Fe-S] cluster scaffold protein carrying a second [4Fe-4S](2+) cluster] + N(6)-octanoyl-L-lysyl-[protein] + 2 oxidized [2Fe-2S]-[ferredoxin] + 2 S-adenosyl-L-methionine + 4 H(+) = [[Fe-S] cluster scaffold protein] + N(6)-[(R)-dihydrolipoyl]-L-lysyl-[protein] + 4 Fe(3+) + 2 hydrogen sulfide + 2 5'-deoxyadenosine + 2 L-methionine + 2 reduced [2Fe-2S]-[ferredoxin] [RHEA:16585]

Pathway: protein lipoylation via endogenous pathway (protein modification) in Planktothrix agardhii NIVA-CYA 126/8.
